Clusters of the STRING functional association network
Organism: Lupinus angustifolius

Sugar transport: TanjilG_27657, TanjilG_14072, TanjilG_17544, TanjilG_05694, TanjilG_08668
NADH dehydrogenase (ubiquinone) activity, and GRIM-19 protein: TanjilG_10086, TanjilG_25910, TanjilG_21202, TanjilG_22351, TanjilG_18596, TanjilG_14223, TanjilG_25724, TanjilG_11513, TanjilG_14426, TanjilG_16381, TanjilG_21921, TanjilG_22947, TanjilG_03551, TanjilG_11998, TanjilG_30778, TanjilG_06660, TanjilG_16288, TanjilG_27324, TanjilG_07282, TanjilG_31583, TanjilG_01510, TanjilG_12295, TanjilG_19726, TanjilG_07722, TanjilG_05868, TanjilG_21291, TanjilG_04545, TanjilG_25315
Sucrose/H+ symporter, plant, and Sugar transport: TanjilG_14900, TanjilG_25696, TanjilG_30912, TanjilG_28482, TanjilG_06436, TanjilG_03697, TanjilG_31988, TanjilG_15301, TanjilG_08404, TanjilG_08836, TanjilG_26486, TanjilG_00252, TanjilG_30834, TanjilG_32141, TanjilG_06376, TanjilG_06783, TanjilG_30760, TanjilG_05698, TanjilG_21592, TanjilG_32282, TanjilG_27499, TanjilG_03984, TanjilG_03963, TanjilG_28235, TanjilG_22851, TanjilG_04749, TanjilG_07958, TanjilG_32911, TanjilG_22389
Sucrose/H+ symporter, plant, and Sugar transport: TanjilG_25696, TanjilG_30912, TanjilG_28482, TanjilG_06436, TanjilG_31988, TanjilG_08404, TanjilG_08836, TanjilG_00252, TanjilG_30834, TanjilG_32141, TanjilG_06783, TanjilG_30760, TanjilG_05698, TanjilG_21592, TanjilG_27499, TanjilG_03963, TanjilG_28235, TanjilG_22851, TanjilG_04749, TanjilG_32911, TanjilG_22389
Mixed, incl. Sucrose/H+ symporter, plant, and Osmosensor activity: TanjilG_30912, TanjilG_28482, TanjilG_06436, TanjilG_08404, TanjilG_08836, TanjilG_32141, TanjilG_06783, TanjilG_05698, TanjilG_21592, TanjilG_03963, TanjilG_28235, TanjilG_22851, TanjilG_04749, TanjilG_32911, TanjilG_22389
Mixed, incl. Osmosensor activity, and Vacuolar transmembrane transport: TanjilG_30912, TanjilG_08836, TanjilG_05698, TanjilG_21592, TanjilG_28235, TanjilG_22851, TanjilG_22389
Complex I biogenesis: TanjilG_25910, TanjilG_21202, TanjilG_22351, TanjilG_18596, TanjilG_14223, TanjilG_11513, TanjilG_14426, TanjilG_16381, TanjilG_21921, TanjilG_22947, TanjilG_03551, TanjilG_06660, TanjilG_07282, TanjilG_31583, TanjilG_12295, TanjilG_07722, TanjilG_05868, TanjilG_04545, TanjilG_25315
MFS/sugar transport protein, and Vacuolar transmembrane transport: TanjilG_28482, TanjilG_06436, TanjilG_08404, TanjilG_06783, TanjilG_32911
Complex I biogenesis: TanjilG_22351, TanjilG_18596, TanjilG_14223, TanjilG_11513, TanjilG_14426, TanjilG_16381, TanjilG_22947, TanjilG_03551, TanjilG_31583, TanjilG_07722, TanjilG_05868
Sucrose:cation symporter activity, and PQ loop repeat: TanjilG_25696, TanjilG_31988, TanjilG_00252, TanjilG_30834, TanjilG_30760, TanjilG_27499
Tubby, C-terminal, conserved site, and Sugar transport: TanjilG_14900, TanjilG_03697, TanjilG_15301, TanjilG_26486, TanjilG_06376, TanjilG_32282, TanjilG_03984, TanjilG_07958
Mixed, incl. Phosphate bond hydrolysis by NUDT proteins, and Thioredoxin-like fold: TanjilG_25111, TanjilG_25099, TanjilG_16579, TanjilG_26751, TanjilG_14020, TanjilG_25126, TanjilG_20998, TanjilG_05430, TanjilG_25125, TanjilG_28395, TanjilG_05462, TanjilG_25491, TanjilG_21522, TanjilG_27068, TanjilG_12403, TanjilG_12537, TanjilG_16711, TanjilG_10194, TanjilG_03278, TanjilG_28098, TanjilG_31761, TanjilG_32959, TanjilG_19164, TanjilG_19148, TanjilG_28978, TanjilG_13179, TanjilG_09430, TanjilG_09469
Mixed, incl. Thioredoxin-like fold, and Glutaredoxin, eukaryotic/virial: TanjilG_25111, TanjilG_16579, TanjilG_25126, TanjilG_05430, TanjilG_25125, TanjilG_05462, TanjilG_27068, TanjilG_12537, TanjilG_16711, TanjilG_10194, TanjilG_32959, TanjilG_19148, TanjilG_28978, TanjilG_09430, TanjilG_09469
Thioredoxin-like fold, and Response to salicylic acid: TanjilG_16579, TanjilG_25126, TanjilG_25125, TanjilG_10194, TanjilG_19148, TanjilG_28978
C1 domain, and NADPH:quinone reductase activity: TanjilG_25111, TanjilG_27068, TanjilG_12537, TanjilG_32959, TanjilG_09469
Mixed, incl. NADH ubiquinone oxidoreductase subunit NDUFA12, and NADH dehydrogenase [ubiquinone] (complex I), alpha subcomplex, subunit 8: TanjilG_18596, TanjilG_14223, TanjilG_11513, TanjilG_16381, TanjilG_22947, TanjilG_03551
Phosphate bond hydrolysis by NUDT proteins, and Response to ammonium ion: TanjilG_25099, TanjilG_26751, TanjilG_14020, TanjilG_20998, TanjilG_28395, TanjilG_25491, TanjilG_21522, TanjilG_12403, TanjilG_03278, TanjilG_28098, TanjilG_31761, TanjilG_19164, TanjilG_13179
Phosphate bond hydrolysis by NUDT proteins, and Response to ammonium ion: TanjilG_26751, TanjilG_14020, TanjilG_03278, TanjilG_31761, TanjilG_13179
Mostly uncharacterized, incl. Zinc finger, RanBP2-type superfamily, and RNA methyltransferase Bin3-like: TanjilG_03774, TanjilG_09913, TanjilG_24262, TanjilG_06833, TanjilG_11226, TanjilG_06124, TanjilG_13906, TanjilG_06832, TanjilG_18244, TanjilG_14857, TanjilG_24326, TanjilG_32688, TanjilG_09080, TanjilG_24263, TanjilG_13749, TanjilG_14137, TanjilG_20215, TanjilG_05706, TanjilG_02134, TanjilG_32377, TanjilG_21649, TanjilG_17869, TanjilG_07493, TanjilG_07424, TanjilG_07500, TanjilG_05295, TanjilG_07069, TanjilG_07034, TanjilG_12500, TanjilG_16653, TanjilG_07374, TanjilG_26253, TanjilG_26268, TanjilG_10354, TanjilG_05057, TanjilG_11784, TanjilG_11783, TanjilG_23571, TanjilG_19967, TanjilG_20137, TanjilG_05896, TanjilG_32738, TanjilG_32820, TanjilG_04755, TanjilG_24745, TanjilG_15460, TanjilG_29031, TanjilG_22563, TanjilG_17778, TanjilG_31543, TanjilG_20391, TanjilG_18557, TanjilG_18563
Mixed, incl. RNA methyltransferase Bin3-like, and Zinc finger, RanBP2-type superfamily: TanjilG_03774, TanjilG_09913, TanjilG_06833, TanjilG_06124, TanjilG_13906, TanjilG_06832, TanjilG_18244, TanjilG_24326, TanjilG_32688, TanjilG_09080, TanjilG_05706, TanjilG_02134, TanjilG_32377, TanjilG_21649, TanjilG_07493, TanjilG_07500, TanjilG_05295, TanjilG_07069, TanjilG_12500, TanjilG_16653, TanjilG_07374, TanjilG_26268, TanjilG_10354, TanjilG_05057, TanjilG_19967, TanjilG_20137, TanjilG_05896, TanjilG_32738, TanjilG_32820, TanjilG_24745, TanjilG_29031, TanjilG_22563, TanjilG_31543, TanjilG_18557
Mixed, incl. RNA methyltransferase Bin3-like, and K(+) efflux antiporter 4/5/6-like: TanjilG_03774, TanjilG_06833, TanjilG_13906, TanjilG_06832, TanjilG_02134, TanjilG_32377, TanjilG_21649, TanjilG_07500, TanjilG_07069, TanjilG_12500, TanjilG_16653, TanjilG_07374, TanjilG_26268, TanjilG_05057, TanjilG_19967, TanjilG_05896, TanjilG_32738, TanjilG_32820, TanjilG_22563
Mixed, incl. RNA methyltransferase Bin3-like, and K(+) efflux antiporter 4/5/6-like: TanjilG_03774, TanjilG_06832, TanjilG_21649, TanjilG_07500, TanjilG_07069, TanjilG_16653, TanjilG_07374, TanjilG_19967, TanjilG_32738, TanjilG_22563
RNA methyltransferase Bin3-like, and Triose-phosphate Transporter family: TanjilG_03774, TanjilG_06832, TanjilG_07500, TanjilG_32738, TanjilG_22563
RNA methyltransferase Bin3-like, and Carbonate dehydratase activity: TanjilG_06833, TanjilG_13906, TanjilG_05057, TanjilG_05896, TanjilG_32820
Mixed, incl. Lipase 3 N-terminal region, and Protein Cms1: TanjilG_09913, TanjilG_06124, TanjilG_18244, TanjilG_24326, TanjilG_32688, TanjilG_09080, TanjilG_05706, TanjilG_07493, TanjilG_05295, TanjilG_10354, TanjilG_20137, TanjilG_24745, TanjilG_29031, TanjilG_31543, TanjilG_18557
Mixed, incl. Protein Cms1, and Negative regulation of proteasomal protein catabolic process: TanjilG_18244, TanjilG_05706, TanjilG_07493, TanjilG_24745, TanjilG_29031, TanjilG_31543
Mixed, incl. Lipase 3 N-terminal region, and Late exocytosis, associated with Golgi transport: TanjilG_09913, TanjilG_06124, TanjilG_24326, TanjilG_32688, TanjilG_05295, TanjilG_10354
Mixed, incl. 25S rRNA (uridine-N(3))-methyltransferase BMT5-like, and GROWING PLUS-END TRACKING 1/2: TanjilG_24262, TanjilG_11226, TanjilG_14857, TanjilG_24263, TanjilG_13749, TanjilG_14137, TanjilG_20215, TanjilG_17869, TanjilG_07424, TanjilG_07034, TanjilG_23571, TanjilG_04755, TanjilG_15460, TanjilG_17778, TanjilG_20391
Mixed, incl. 25S rRNA (uridine-N(3))-methyltransferase BMT5-like, and GROWING PLUS-END TRACKING 1/2: TanjilG_24263, TanjilG_13749, TanjilG_14137, TanjilG_20215, TanjilG_17869, TanjilG_07034, TanjilG_23571, TanjilG_15460, TanjilG_17778, TanjilG_20391
Mixed, incl. 25S rRNA (uridine-N(3))-methyltransferase BMT5-like, and AWPM-19-like: TanjilG_24263, TanjilG_13749, TanjilG_20215, TanjilG_15460, TanjilG_17778
Triose-phosphate Transporter family, and Glycoside hydrolase, family 35, conserved site: TanjilG_24363, TanjilG_09548, TanjilG_29393, TanjilG_10658, TanjilG_24394, TanjilG_01193, TanjilG_01191, TanjilG_10530, TanjilG_07587, TanjilG_30819, TanjilG_14765, TanjilG_13578, TanjilG_03845, TanjilG_09549, TanjilG_24854, TanjilG_10732, TanjilG_11680, TanjilG_08201, TanjilG_02437, TanjilG_31944, TanjilG_00607, TanjilG_31919, TanjilG_07309, TanjilG_11874, TanjilG_24931, TanjilG_09531, TanjilG_00268, TanjilG_22011, TanjilG_23808, TanjilG_09195, TanjilG_26104, TanjilG_05802, TanjilG_19392, TanjilG_05045, TanjilG_30197, TanjilG_00828, TanjilG_00780, TanjilG_28781, TanjilG_23598, TanjilG_04072, TanjilG_20047, TanjilG_26826, TanjilG_15432, TanjilG_30624, TanjilG_19049, TanjilG_13458
Triose-phosphate Transporter family, and Surfactant metabolism: TanjilG_24363, TanjilG_29393, TanjilG_10658, TanjilG_24394, TanjilG_01193, TanjilG_01191, TanjilG_10530, TanjilG_07587, TanjilG_30819, TanjilG_14765, TanjilG_13578, TanjilG_03845, TanjilG_24854, TanjilG_11680, TanjilG_08201, TanjilG_02437, TanjilG_31919, TanjilG_07309, TanjilG_11874, TanjilG_24931, TanjilG_09531, TanjilG_22011, TanjilG_09195, TanjilG_26104, TanjilG_05802, TanjilG_19392, TanjilG_05045, TanjilG_00828, TanjilG_28781, TanjilG_04072, TanjilG_20047, TanjilG_26826, TanjilG_15432, TanjilG_30624, TanjilG_13458
Mixed, incl. Triose-phosphate Transporter family, and Surfactant metabolism: TanjilG_29393, TanjilG_10658, TanjilG_01193, TanjilG_01191, TanjilG_10530, TanjilG_07587, TanjilG_30819, TanjilG_14765, TanjilG_03845, TanjilG_24854, TanjilG_11680, TanjilG_08201, TanjilG_02437, TanjilG_24931, TanjilG_22011, TanjilG_09195, TanjilG_19392, TanjilG_05045, TanjilG_28781, TanjilG_04072, TanjilG_20047, TanjilG_26826, TanjilG_15432, TanjilG_30624
Triose-phosphate Transporter family, and Surfactant metabolism: TanjilG_29393, TanjilG_10658, TanjilG_01193, TanjilG_01191, TanjilG_10530, TanjilG_07587, TanjilG_30819, TanjilG_14765, TanjilG_03845, TanjilG_24854, TanjilG_11680, TanjilG_19392, TanjilG_28781, TanjilG_04072, TanjilG_20047, TanjilG_26826
Triose-phosphate Transporter family, and Xyloglucan metabolic process: TanjilG_30819, TanjilG_14765, TanjilG_28781, TanjilG_04072, TanjilG_20047
Mixed, incl. Surfactant metabolism, and tRNA-splicing endonuclease, subunit Sen54: TanjilG_10658, TanjilG_01193, TanjilG_01191, TanjilG_10530, TanjilG_19392, TanjilG_26826
PA domain superfamily, and Cell wall polysaccharide catabolic process: TanjilG_08201, TanjilG_02437, TanjilG_22011, TanjilG_15432, TanjilG_30624
Mixed, incl. GRIM-19 protein, and NADH dehydrogenase [ubiquinone] 1 beta subcomplex subunit 10: TanjilG_25910, TanjilG_21202, TanjilG_07282, TanjilG_12295, TanjilG_04545, TanjilG_25315
UDP-galactose transmembrane transport, and UDP-xylose transmembrane transport: TanjilG_24363, TanjilG_24394, TanjilG_13578, TanjilG_31919, TanjilG_07309, TanjilG_11874, TanjilG_09531, TanjilG_26104, TanjilG_05802, TanjilG_00828, TanjilG_13458
UDP-galactose transmembrane transport, and UDP-xylose transmembrane transport: TanjilG_24363, TanjilG_07309, TanjilG_11874, TanjilG_09531, TanjilG_26104, TanjilG_05802
